# Fatty acid biosynthesis - Lysobacter firmicutimachus
KEGG pathway lfh00061
Organism: Lysobacter firmicutimachus (Prokaryotes > Bacteria > other Gammaproteobacteria > Lysobacter)
Derived from the reference map by orthology, which does not show that the pathway is active here.
Only part of this genome's gene assignments is listed here.
Class: Metabolism > Lipid metabolism

Reactions:
Acetyl-[acyl-carrier protein] + Malonyl-[acyl-carrier protein] => Acetoacetyl-[acp]. Acetyl-[acyl-carrier protein] + Malonyl-[acyl-carrier protein] <=> Acetoacetyl-[acp] + CO2 + Acyl-carrier protein (R04355, EC 2.3.1.179). Catalysed by 3-oxoacyl-[acyl-carrier-protein] synthase II: fabF (ABU614_14430).
Butyryl-[acp] + Malonyl-[acyl-carrier protein] => 3-Oxohexanoyl-[acp]. Butyryl-[acp] + Malonyl-[acyl-carrier protein] <=> 3-Oxohexanoyl-[acp] + CO2 + Acyl-carrier protein (R04952, EC 2.3.1.179). Catalysed by 3-oxoacyl-[acyl-carrier-protein] synthase II: fabF.
Hexanoyl-[acp] + Malonyl-[acyl-carrier protein] => 3-Oxooctanoyl-[acp]. Hexanoyl-[acp] + Malonyl-[acyl-carrier protein] <=> 3-Oxooctanoyl-[acp] + CO2 + Acyl-carrier protein (R04957, EC 2.3.1.179). Catalysed by 3-oxoacyl-[acyl-carrier-protein] synthase II: fabF.
Octanoyl-[acp] + Malonyl-[acyl-carrier protein] => 3-Oxodecanoyl-[acp]. Octanoyl-[acp] + Malonyl-[acyl-carrier protein] <=> 3-Oxodecanoyl-[acp] + CO2 + Acyl-carrier protein (R04960, EC 2.3.1.179). Catalysed by 3-oxoacyl-[acyl-carrier-protein] synthase II: fabF.
Decanoyl-[acp] + Malonyl-[acyl-carrier protein] => 3-Oxododecanoyl-[acp]. Decanoyl-[acp] + Malonyl-[acyl-carrier protein] <=> 3-Oxododecanoyl-[acp] + CO2 + Acyl-carrier protein (R04963, EC 2.3.1.179). Catalysed by 3-oxoacyl-[acyl-carrier-protein] synthase II: fabF.
Dodecanoyl-[acyl-carrier protein] + Malonyl-[acyl-carrier protein] => 3-Oxotetradecanoyl-[acp]. Dodecanoyl-[acyl-carrier protein] + Malonyl-[acyl-carrier protein] <=> 3-Oxotetradecanoyl-[acp] + CO2 + Acyl-carrier protein (R04726, EC 2.3.1.179). Catalysed by 3-oxoacyl-[acyl-carrier-protein] synthase II: fabF.
Tetradecanoyl-[acp] + Malonyl-[acyl-carrier protein] => 3-Oxohexadecanoyl-[acp]. Tetradecanoyl-[acp] + Malonyl-[acyl-carrier protein] <=> 3-Oxohexadecanoyl-[acp] + CO2 + Acyl-carrier protein (R04968, EC 2.3.1.179). Catalysed by 3-oxoacyl-[acyl-carrier-protein] synthase II: fabF.
Acetyl-CoA <=> Malonyl-CoA. ATP + Acetyl-CoA + HCO3- <=> ADP + Orthophosphate + Malonyl-CoA (R00742, EC 6.4.1.2). Catalysed by acetyl-CoA carboxylase, biotin carboxylase subunit: accC (ABU614_02680); acetyl-CoA carboxylase carboxyl transferase subunit beta: accD (ABU614_19460).
Acyl-[acyl-carrier protein] + Malonyl-[acyl-carrier protein] => 3-Oxoacyl-[acyl-carrier protein]. Acyl-[acyl-carrier protein] + Malonyl-[acyl-carrier protein] <=> 3-Oxoacyl-[acyl-carrier protein] + CO2 + Acyl-carrier protein (R02768, EC 2.3.1.179). Catalysed by 3-oxoacyl-[acyl-carrier-protein] synthase II: fabF.
Hexadecanoyl-[acp] + Malonyl-[acyl-carrier protein] => 3-Oxostearoyl-[acp]. Hexadecanoyl-[acp] + Malonyl-[acyl-carrier protein] <=> 3-Oxostearoyl-[acp] + Acyl-carrier protein + CO2 (R07762, EC 2.3.1.179). Catalysed by 3-oxoacyl-[acyl-carrier-protein] synthase II: fabF.
